Protein modification > S-glutathionylation > glutaredoxin
Fragaria vesca, MapMan bin assignment (PLAZA 5.0)

Identifier: 18.8.1
Parent bin: Protein modification > S-glutathionylation

Genes assigned to this bin (24):
- FvH4_1g12420
- FvH4_1g27790
- FvH4_2g20100
- FvH4_2g24940
- FvH4_2g24941
- FvH4_2g24950
- FvH4_2g24960
- FvH4_2g31700
- FvH4_3g08470
- FvH4_3g30690
- FvH4_4g06520
- FvH4_4g17430
- FvH4_4g17440
- FvH4_4g17471
- FvH4_4g17490
- FvH4_4g17491
- FvH4_4g17500
- FvH4_4g17501
- FvH4_4g23190
- FvH4_5g05560
- FvH4_5g05600
- FvH4_6g38840
- FvH4_6g51030
- FvH4_6g53900
